Propanoate metabolism - Niabella yanshanensis
KEGG pathway nyn00640
Organism: Niabella yanshanensis (Prokaryotes > Bacteria > Bacteroidota > Niabella)
The steps and any description are KEGG's general ones. This genome's genes are matched to them by orthology.
Class: Metabolism > Carbohydrate metabolism

Reactions
  Oxaloacetate + Propanoyl-CoA <=> 2-Methylcitrate. 2-Methylcitrate + CoA <=> Propanoyl-CoA + Oxaloacetate + H2O (R00931, EC 2.3.3.5). Catalysed by 2-methylcitrate synthase: prpC (U0035_08175).
  2-Methylcitrate => (Z)-But-2-ene-1,2,3-tricarboxylate. 2-Methylcitrate <=> (Z)-But-2-ene-1,2,3-tricarboxylate + H2O (R04424, EC 4.2.1.79). Catalysed by 2-methylcitrate dehydratase: U0035_08170.
  (Z)-But-2-ene-1,2,3-tricarboxylate <=> (2S,3R)-3-Hydroxybutane-1,2,3-tricarboxylate. (2S,3R)-3-Hydroxybutane-1,2,3-tricarboxylate <=> (Z)-But-2-ene-1,2,3-tricarboxylate + H2O (R04425, EC 4.2.1.99). Catalysed by aconitate hydratase 2 / 2-methylisocitrate dehydratase: U0035_04825.
  (2S,3R)-3-Hydroxybutane-1,2,3-tricarboxylate <=> Succinate. (2S,3R)-3-Hydroxybutane-1,2,3-tricarboxylate <=> Pyruvate + Succinate (R00409, EC 4.1.3.30). Catalysed by methylisocitrate lyase: prpB (U0035_08180).
  Propanoyl-CoA <=> Propionyladenylate. Propionyladenylate + CoA <=> AMP + Propanoyl-CoA (R00926, EC 6.2.1.1). Catalysed by acetyl-CoA synthetase: acs (U0035_06585).
  Propionyladenylate <=> Propanoate. ATP + Propanoate <=> Diphosphate + Propionyladenylate (R01354, EC 6.2.1.1). Catalysed by acetyl-CoA synthetase: acs.
  Propanoyl phosphate <=> Propanoyl-CoA. Propanoyl-CoA + Orthophosphate <=> Propanoyl phosphate + CoA (R00921, EC 2.3.1.8). Catalysed by phosphate acetyltransferase: pta (U0035_03500).
  Thiamin diphosphate + 2-Oxobutanoate => 2-(alpha-Hydroxypropyl)thiamine diphosphate. 2-Oxobutanoate + Thiamin diphosphate <=> 2-(alpha-Hydroxypropyl)thiamine diphosphate + CO2 (R10996, EC 1.2.4.4). Catalysed by 2-oxoisovalerate dehydrogenase E1 component: U0035_12895.
  2-(alpha-Hydroxypropyl)thiamine diphosphate + Enzyme N6-(lipoyl)lysine <=> Enzyme N6-(S-propyldihydrolipoyl)lysine + Thiamin diphosphate (R10997, EC 1.2.4.4). Catalysed by 2-oxoisovalerate dehydrogenase E1 component: U0035_12895.
  Enzyme N6-(dihydrolipoyl)lysine => Enzyme N6-(lipoyl)lysine. Enzyme N6-(dihydrolipoyl)lysine + NAD+ <=> Enzyme N6-(lipoyl)lysine + NADH + H+ (R07618, EC 1.8.1.4). Catalysed by dihydrolipoyl dehydrogenase: lpdA (U0035_05010).
  Propanoate <=> Propanoyl phosphate. ATP + Propanoate <=> ADP + Propanoyl phosphate (R01353, EC 2.7.2.1). Catalysed by acetate kinase: U0035_03495.
  Acetyl-CoA => Malonyl-CoA. ATP + Acetyl-CoA + HCO3- <=> ADP + Orthophosphate + Malonyl-CoA (R00742, EC 6.4.1.2). Catalysed by acetyl-CoA carboxylase, biotin carboxylase subunit: accC (U0035_17925); acetyl-CoA carboxylase carboxyl transferase subunit alpha: U0035_07300; acetyl-CoA carboxylase carboxyl transferase subunit beta: accD (U0035_08310); acetyl-CoA carboxylase biotin carboxyl carrier protein: accB (U0035_17915).
  Succinate <=> Succinyl-CoA. ATP + Succinate + CoA <=> ADP + Orthophosphate + Succinyl-CoA (R00405, EC 6.2.1.5). Catalysed by succinyl-CoA synthetase alpha subunit: sucD (U0035_08150); succinyl-CoA synthetase beta subunit: sucC (U0035_19015).

Modules complete in this genome
  Methylcitrate cycle (M00982)
